Organism: Danio rerio

Receptors in cell-cell communication lists:
1. itga2b: listed by ConnectomeDB2025; inferred from the human pair; PMID 15031111, 15378069, 18710925, 2018974, 23551977, 26631735
2. itgam.2: listed by ConnectomeDB2025; inferred from the human pair; PMID 16601240
3. itgav: listed by ConnectomeDB2025; inferred from the human pair; PMID 15031111
4. itgb2: listed by ConnectomeDB2025; inferred from the human pair; PMID 16601240
5. itgb3b: listed by ConnectomeDB2025; inferred from the human pair; PMID 15031111, 15378069, 18710925, 23551977
6. tlr4ba: listed by ConnectomeDB2025; inferred from the human pair; PMID 24661950

Ligand: fgg